# Phenylalanine metabolism - Vagococcus luciliae
KEGG pathway vlc00360
Organism: Vagococcus luciliae (Prokaryotes > Bacteria > Bacilli > Vagococcus)
The steps and any description are KEGG's general ones. This genome's genes are matched to them by orthology.
Class: Metabolism > Amino acid metabolism

Reactions:
  (3S)-3-Hydroxyadipyl-CoA => 3-Oxoadipyl-CoA. (3S)-3-Hydroxyadipyl-CoA + NAD+ <=> 3-Oxoadipyl-CoA + NADH + H+ (R06941, EC 1.1.1.157). Catalysed by 3-hydroxybutyryl-CoA dehydrogenase: mmgB (G314FT_09910).
  2-Phenylacetamide => Phenylacetic acid. 2-Phenylacetamide + H2O <=> Phenylacetic acid + Ammonia (R02540, EC 3.5.1.4). Catalysed by amidase: nylA (G314FT_13340).
